A KEGG organism pathway
Organism: Natator depressus (flatback sea turtle) (Eukaryotes > Animals > Reptiles > Testudines)
The steps and any description are KEGG's general ones. This genome's genes are matched to them by orthology.
Only part of this genome's gene assignments is listed here.

Interactions and regulation (reference wiring, genes placed by orthology):
* Key: -> activation, -| inhibition, => induced expression, =| repressed expression, --- binding, -+- dissociation, ..> indirect effect, -/- lost interaction, ... state change.
* IL6 -> the complex of IL6ST/141977723 [IL6ST] + IL6R
* 141987967 [IFNA]/141987979 [IFNA] -> the complex of IFNAR2 + IFNAR1
* TNF -> TNFRSF1A; TNFRSF1B
* 141988037 [CCL19] -> ACKR4; CCR7
* IL7 -> IL7R
* IL11 -> the complex of IL11RA + IL6ST/141977723 [IL6ST]
* IL12A/IL12B/141987006 [IL12B] -> the complex of IL12RB2 + IL12RB1
* IL23A -> the complex of IL12RB1 + IL23R
* IFNG -> the complex of IFNGR2 + IFNGR1
* FASLG -> FAS
* TGFB1 is linked to the complex of TGFBR1 + TGFBR2/141995786 [TGFBR2] (relation type not given)
* TGFB2 is linked to the complex of TGFBR1 + TGFBR2/141995786 [TGFBR2] (relation type not given)
* TGFB3 is linked to the complex of TGFBR1 + TGFBR2/141995786 [TGFBR2] and the complex of ACVRL1 + TGFBR2/141995786 [TGFBR2] (relation type not given)
* GDF15 is linked to TGFBR2/141995786 [TGFBR2] (relation type not given)
* BMP4 -> the complex of BMPR1A + ACVR2A; the complex of BMPR1A + ACVR2B; the complex of BMPR1A + BMPR2; the complex of ACVR2A + BMPR1B; the complex of BMPR1B + ACVR2B; the complex of BMPR2 + BMPR1B
* GDF5 -> the complex of BMPR1A + ACVR2A; the complex of BMPR1A + ACVR2B; the complex of BMPR1A + BMPR2; the complex of ACVR2A + BMPR1B; the complex of BMPR1B + ACVR2B; the complex of BMPR2 + BMPR1B
* GDF6 -> the complex of BMPR1A + ACVR2A; the complex of BMPR1A + ACVR2B; the complex of BMPR1A + BMPR2; the complex of ACVR2A + BMPR1B; the complex of BMPR1B + ACVR2B; the complex of BMPR2 + BMPR1B
* IL15 -> IL2RB
* EBI3 -> IL6ST/141977723 [IL6ST]
* 141978216 [IL1RN] -> IL1R2
* 141978216 [IL1RN] -| the complex of IL1RAP + 141982809 [IL1R1]
* 141978238 [IL36RN] -> IL1RAP
* TNFSF15 -> TNFRSF25
* TNFSF10 -> 141978269 [TNFRSF10A_B]
* GDF2 is linked to the complex of ACVRL1 + ACVR2A and the complex of ACVRL1 + BMPR2 (relation type not given)
* INHA is linked to ACVR2A and ACVR2B (relation type not given)
* BMP3 is linked to ACVR2B (relation type not given)
* GDF7 -> the complex of BMPR1A + ACVR2A; the complex of BMPR1A + ACVR2B; the complex of BMPR1A + BMPR2; the complex of ACVR2A + BMPR1B; the complex of BMPR1B + ACVR2B; the complex of BMPR2 + BMPR1B
* CXCL12 -> CXCR4; ACKR3
* CNTF -> the complex of CNTFR + IL6ST/141977723 [IL6ST]
* CTF1/141988881 [CTF2] -> IL6ST/141977723 [IL6ST]
* 141999487 [LIF] -> IL6ST/141977723 [IL6ST]
* IL18 -> the complex of IL18RAP + IL18R1
* EDA -> EDAR
* EDA -> EDA2R
* NGF -> NGFR/141981827 [NGFR]
* GDF10 is linked to the complex of ACVR1B + ACVR2A (relation type not given)
* GDF11 is linked to the complex of TGFBR1 + ACVR2A, the complex of TGFBR1 + ACVR2B, the complex of ACVR1B + ACVR2A and the complex of ACVR1B + ACVR2B (relation type not given)
* TNFSF11 -> TNFRSF11B; TNFRSF11A
* INHBA is linked to the complex of ACVR1B + ACVR2A and the complex of ACVR1B + ACVR2B (relation type not given)
* GDF1 is linked to the complex of ACVR1B + ACVR2A, the complex of ACVR1B + ACVR2B, the complex of ACVR1C + ACVR2A and the complex of ACVR1C + ACVR2B (relation type not given)
* NODAL is linked to the complex of ACVR1B + ACVR2A, the complex of ACVR1B + ACVR2B, the complex of ACVR1C + ACVR2A and the complex of ACVR1C + ACVR2B (relation type not given)
* MSTN -> the complex of TGFBR1 + ACVR2B; the complex of ACVR1B + ACVR2B
* BMP5 -> ACVR2A; ACVR2B; BMPR2; the complex of BMPR1A + ACVR2A; the complex of BMPR1A + ACVR2B; the complex of BMPR1A + BMPR2; the complex of BMPR1B + ACVR2A; the complex of BMPR1B + ACVR2B; the complex of BMPR2 + BMPR1B
* BMP6 -> ACVR2A; ACVR2B; BMPR2; the complex of BMPR1A + ACVR2A; the complex of BMPR1A + ACVR2B; the complex of BMPR1A + BMPR2; the complex of BMPR1B + ACVR2A; the complex of BMPR1B + ACVR2B; the complex of BMPR2 + BMPR1B
* BMP7 -> ACVR2A; ACVR2B; BMPR2; the complex of BMPR1A + ACVR2A; the complex of BMPR1A + ACVR2B; the complex of BMPR1A + BMPR2; the complex of BMPR1B + ACVR2A; the complex of BMPR1B + ACVR2B; the complex of BMPR2 + BMPR1B
* 141974708 [BMP8] -> ACVR2A; ACVR2B; BMPR2; the complex of BMPR1A + ACVR2A; the complex of BMPR1A + ACVR2B; the complex of BMPR1A + BMPR2; the complex of BMPR1B + ACVR2A; the complex of BMPR1B + ACVR2B; the complex of BMPR2 + BMPR1B
* IL10 -> the complex of IL10RB + IL10RA
* 141983757 [IL17F] -> IL17RA
* IL17B -> IL17RB
* GDF9 is linked to the complex of ACVR1B + BMPR2 (relation type not given)
* CCL28 -> CCR10
* EPO -> EPOR
* 141978472 [GH] -> GHR
* PRL -> PRLR
* THPO -> MPL
* 141975787 [IL20] -> the complex of IL20RA + IL20RB; the complex of IL22RA1 + IL20RB
* IL22 -> the complex of IL10RB + IL22RA1
* IL26 -> the complex of IL20RA + IL10RB
* IL16 -> CD4
* TNFSF13B -> TNFRSF17; TNFRSF13B; TNFRSF13C
* AMH is linked to AMHR2 and the complex of BMPR1A + AMHR2 (relation type not given)
* LEP -> LEPR
* IL34 -> CSF1R

Genes:
* NGF (141975524): nerve growth factor, beta [K02582]
* NGFR (141978468): tumor necrosis factor receptor superfamily member 16 [K02583]
* 141981827: tumor necrosis factor receptor superfamily member 16 [K02583]
* TNF (141998265): tumor necrosis factor superfamily, member 2 [K03156]
* TNFRSF1A (142000543): tumor necrosis factor receptor superfamily member 1A [K03158]
* CD40 (141997254): tumor necrosis factor receptor superfamily member 5 [K03160]
* CCR6 (141984074): C-C chemokine receptor type 6 [K04181]
* CCR7 (141978515): C-C chemokine receptor type 7 [K04182]
* 141981651: C-C chemokine receptor type 9 [K04184]
* CCR9 (141981904): C-C chemokine receptor type 9 [K04184]
* CCR10 (141978367): C-C chemokine receptor type 10 [K04185]
* ACKR4 (141982958): atypical chemokine receptor 4 [K04186]
* CXCR4 (141995560): C-X-C chemokine receptor type 4 [K04189]
* CXCR6 (141982942): C-X-C chemokine receptor type 6 [K04191]
* CX3CR1 (141982918): CX3C chemokine receptor 1 [K04192]
* ACKR3 (141995654): C-X-C chemokine receptor type 7 (atypical chemokine receptor 3) [K04304]
* 141982809: interleukin-1 receptor-like 2 [K04386]
* IL1R2 (141982819): interleukin 1 receptor type II [K04387]
* TGFBR2 (141982992): TGF-beta receptor type-2 [K04388; EC 2.7.11.30]
* 141995786: TGF-beta receptor type-2 [K04388; EC 2.7.11.30]
* FASLG (141992824): tumor necrosis factor ligand superfamily member 6 [K04389]
* FAS (141991649): tumor necrosis factor receptor superfamily member 6 [K04390]
* BMP4 (141990231): bone morphogenetic protein 4 [K04662]
* BMP5 (141984652): bone morphogenetic protein 5 [K04663]
* GDF5 (141997432): growth differentiation factor 5 [K04664]
* AMH (141977813): anti-mullerian hormone [K04665]
* NODAL (141978162): nodal [K04666]
* INHBA (141981610): inhibin beta A chain [K04667]
* ACVR2A (141995861): activin receptor type-2A [K04670; EC 2.7.11.30]
* BMPR2 (141996134): bone morphogenetic protein receptor type-2 [K04671; EC 2.7.11.30]
* AMHR2 (141974924): anti-mullerian hormone receptor type-2 [K04672; EC 2.7.11.30]
* BMPR1A (141990917): bone morphogenetic protein receptor type-1A [K04673; EC 2.7.11.30]
* TGFBR1 (141982788): TGF-beta receptor type-1 [K04674; EC 2.7.11.30]
* IFNG (141986758): interferon gamma [K04687]
* TNFSF10 (141993374): tumor necrosis factor ligand superfamily member 10 [K04721]
* 141978269: tumor necrosis factor receptor superfamily member 10A/B [K04722]
* IL1RAP (141993747): interleukin 1 receptor accessory protein [K04723]
* 141979310: cytokine receptor common subunit beta [K04738]
* CSF2RB (141985782): cytokine receptor common subunit beta [K04738]
* 141995521: C-X-C chemokine receptor type 2 [K05050]
* IL6R (141977078): interleukin 6 receptor [K05055]
* IL11RA (141987159): interleukin 11 receptor alpha [K05056]
* OSMR (141987287): oncostatin M receptor [K05057]
* CNTFR (141987165): ciliary neurotrophic factor receptor [K05059]
* 141977723: interleukin 6 signal transducer [K05060]
* IL6ST (141987325): interleukin 6 signal transducer [K05060]
* CSF3R (141974548): granulocyte colony-stimulating factor receptor [K05061]
* LEPR (141992457): leptin receptor [K05062]
* IL12RB1 (141977725): interleukin 12 receptor beta-1 [K05063]
* IL12RB2 (141992450): interleukin 12 receptor beta-2 [K05064]
* IL23R (141992929): interleukin 23 receptor [K05065]
* 141995151: granulocyte-macrophage colony-stimulating factor receptor alpha [K05066]
* IL5RA (141990397): interleukin 5 receptor alpha [K05067]
* 141987496: interleukin 2 receptor alpha [K05068]
* IL2RB (141985792): interleukin 2 receptor beta [K05069]
* IL4R (141994677): interleukin 4 receptor [K05071]
* IL7R (141988082): interleukin 7 receptor [K05072]
* 141994326: interleukin 9 receptor [K05073]
* IL21R (141994678): interleukin 21 receptor [K05075]
* IL13RA1 (141993279): interleukin 13 receptor alpha-1 [K05076]
* IL13RA2 (141993678): interleukin 13 receptor alpha-2 [K05077]
* CRLF2 (141982929): thymic stromal-derived lymphopoietin receptor [K05078]
* EPOR (141974968): erythropoietin receptor [K05079]
* GHR (141987300): growth hormone receptor [K05080]
* PRLR (141987267): prolactin receptor [K05081]
* MPL (141993029): thrombopoietin receptor [K05082]
* CSF1R (141991900): macrophage colony-stimulating factor 1 receptor [K05090; EC 2.7.10.1]
* IFNAR1 (141997978): interferon receptor 1 [K05130]
* IFNAR2 (141998014): interferon receptor 2 [K05131]
* IFNGR1 (141984933): interferon gamma receptor 1 [K05132]
* IFNGR2 (141997967): interferon gamma receptor 2 [K05133]
* IL10RA (141975927): interleukin 10 receptor alpha [K05134]
* IL10RB (141997996): interleukin 10 receptor beta [K05135]
* IL20RA (141984016): interleukin 20 receptor alpha [K05136]
* IL20RB (141994431): interleukin 20 receptor beta [K05137]
* IL22RA1 (141974596): interleukin 22 receptor alpha 1 [K05138]
* IFNLR1 (141974634): interferon lambda receptor 1 [K05140]
* TNFRSF1B (141974378): tumor necrosis factor receptor superfamily member 1B [K05141]
* TNFRSF4 (141974349): tumor necrosis factor receptor superfamily member 4 [K05142]
* TNFRSF8 (142000692): tumor necrosis factor receptor superfamily member 8 [K05145]
* TNFRSF11A (141982682): tumor necrosis factor receptor superfamily member 11A [K05147]
* TNFRSF11B (141982140): tumor necrosis factor receptor superfamily member 11B [K05148]
* TNFRSF12A (141989804): tumor necrosis factor receptor superfamily member 12A [K05149]
* TNFRSF13B (141994354): tumor necrosis factor receptor superfamily member 13B [K05150]
* TNFRSF13C (141986115): tumor necrosis factor receptor superfamily member 13C [K05151]
* TNFRSF17 (141994406): tumor necrosis factor receptor superfamily member 17 [K05153]
* TNFRSF18 (141974350): tumor necrosis factor receptor superfamily member 18 [K05154]
* TNFRSF19 (141990776): tumor necrosis factor receptor superfamily member 19 [K05155]
* RELT (141981241): tumor necrosis factor receptor superfamily member 19-like [K05156]
* TNFRSF21 (141984433): tumor necrosis factor receptor superfamily member 21 [K05157]
* TNFRSF25 (142000788): tumor necrosis factor receptor superfamily member 25 [K05160]
* EDAR (141994193): tumor necrosis factor receptor superfamily member EDAR [K05162]
* EDA2R (141993591): tumor necrosis factor receptor superfamily member 27 [K05163]
* IL17RA (141977333): interleukin 17 receptor A [K05164]
* IL17RB (141990507): interleukin 17 receptor B [K05165]
* IL18R1 (141982796): interleukin 18 receptor 1 [K05173]
* IL18RAP (141982784): interleukin 18 receptor accessory protein [K05174]
* IL6 (141981706): interleukin 6 [K05405]
* IL12A (141993397): interleukin 12A [K05406]
* 141987967: interferon beta-like [K05414]
* 141987979: interferon beta-like [K05414]
* 141991581: C-X-C motif chemokine 9 [K05416]
* IL11 (141976497): interleukin 11 [K05417]
* 141999487: leukemia inhibitory factor [K05419]
* CNTF (141989701): ciliary neurotrophic factor [K05420]
* CTF1 (141988466): cardiotrophin 1 [K05422]
* LEP (141987727): leptin [K05424]
* 141987006: interleukin 12B [K05425]
* IL12B (141992663): interleukin 12B [K05425]
* IL23A (141975244): interleukin 23 subunit alpha [K05426]
* IL7 (141981359): interleukin 7 [K05431]
* IL15 (141986437): interleukin 15 [K05433]
* EPO (141978766): erythropoietin [K05437]
* 141978472: growth hormone [K05438]
* PRL (141981489): prolactin [K05439]
* IL10 (141975609): interleukin 10 [K05443]
* IL22 (141986748): interleukin 22 [K05445]
* IL26 (141986751): interleukin 26 [K05446]
* TNFSF11 (141982136): tumor necrosis factor ligand superfamily member 11 [K05473]
* TNFSF13B (141993809): tumor necrosis factor ligand superfamily member 13B [K05476]
* TNFSF14 (141975289): tumor necrosis factor ligand superfamily member 14 [K05477]
* TNFSF15 (141999839): tumor necrosis factor ligand superfamily member 15 [K05478]
* EDA (141994259): ectodysplasin-A [K05480]
* 141978216: interleukin 1 receptor antagonist [K05481]
* IL18 (141976051): interleukin 18 [K05482]
* 141978238: interleukin 36 receptor antagonist protein [K05483]
* IL17B (141992768): interleukin 17B [K05490]
* IL17C (141996907): interleukin 17C [K05491]
* 141983757: interleukin-17F-like [K05494]
* GDF1 (141977985): growth differentiation factor 1 [K05495]
* BMP3 (141986210): bone morphogenetic protein 3 [K05496]
* MSTN (141995613): growth differentiation factor 8 [K05497]
* INHA (141995681): inhibin, alpha [K05500]
* GDF2 (141991575): growth differentiation factor 2 [K05503]
* GDF15 (141977892): growth differentiation factor 15 [K05504]
* 141991698: C motif chemokine [K05507]
* 141988037: C-C motif chemokine 19 [K05512]
* CCL28 (141988095): C-C motif chemokine 28 [K05513]
* CD4 (141984694): T-cell surface glycoprotein CD4 [K06454]
* THPO (141993358): thrombopoietin [K06854]
* CXCL12 (141990854): C-X-C motif chemokine 12 [K10031]
* CXCL14 (141991948): C-X-C motif chemokine 14 [K10033]
* 142000310: C-C motif chemokine 5 [K12499]
* 141985749: C-X-C motif chemokine 10 [K12671]
* 141985748: C-X-C motif chemokine 11 [K12672]
* 142000277: C-C motif chemokine 3-like [K12964]
* TGFB1 (141976226): transforming growth factor beta-1 [K13375]
* TGFB2 (141985279): transforming growth factor beta-2 [K13376]
* TGFB3 (141989382): transforming growth factor beta-3 [K13377]
* ACVR1B (141974809): activin receptor type-1B [K13567; EC 2.7.11.30]
* ACVR1C (141995889): activin receptor type-1C [K13568; EC 2.7.11.30]
* BMPR1B (141986281): bone morphogenetic protein receptor type-1B [K13578; EC 2.7.11.30]
* ACVRL1 (141975012): activin receptor-like kinase 1 [K13594; EC 2.7.11.30]
* ACVR2B (141983314): activin receptor type-2B [K13596; EC 2.7.11.30]
* BMP6 (141982633): bone morphogenetic protein 6 [K16620]
* BMP7 (141997435): bone morphogenetic protein 7 [K16621]
* 141974708: bone morphogenetic protein 8 [K16622]
* GDF6 (141981318): growth differentiation factor 6 [K20012]
* GDF7 (141983781): growth differentiation factor 7 [K20013]
* IL16 (141994559): interleukin 16 [K22628]
* IL31RA (141987930): interleukin 31 receptor subunit alpha [K22630]
* IL34 (141996761): interleukin 34 [K22633]
* 141975787: interleukin 20 [K22667]
* GDF9 (141992752): growth differentiation factor 9 [K22673]
* GDF10 (141991574): growth differentiation factor 10 [K22674]
* GDF11 (141975017): growth differentiation factor 11 [K22679]
* 141988881: cardiotrophin 2 [K24382]
* EBI3 (141977703): interleukin 27 subunit beta [K24476]
* RELL2 (141992125): RELT-like protein [K26541]

Name of this pathway: Cytokine-cytokine receptor interaction - Natator depressus (flatback sea turtle)
KEGG pathway nds04060
Class: Environmental Information Processing > Signaling molecules and interaction

Cytokines are soluble extracellular proteins or glycoproteins that are crucial intercellular regulators and mobilizers of cells engaged in innate as well as adaptive inflammatory host defenses, cell growth, differentiation, cell death, angiogenesis, and development and repair processes aimed at the restoration of homeostasis. Cytokines are released by various cells in the body, usually in response to an activating stimulus, and they induce responses through binding to specific receptors on the cell surface of target cells. Cytokines can be grouped by structure into different families and their receptors can likewise be grouped.
